Sphingolipid metabolism - Spirosoma radiotolerans
KEGG pathway srd00600
Organism: Spirosoma radiotolerans (Prokaryotes > Bacteria > Bacteroidota > Spirosoma)
Genes are placed on KEGG's reference pathway by orthology. The organism may not use every step.
Only part of this genome's gene assignments is listed here.
Class: Metabolism > Lipid metabolism

## Reactions
Dihydroceramide => N-Acylsphingosine. Dihydroceramide + 2 Ferrocytochrome b5 + Oxygen + 2 H+ <=> N-Acylsphingosine + 2 Ferricytochrome b5 + 2 H2O (R06519, EC 1.14.19.17). Catalysed by sphingolipid 4-desaturase/C4-monooxygenase: SD10_00345.
Digalactosylceramide => Galactosylceramide. Digalactosylceramide + H2O <=> Galactosylceramide + D-Galactose (R04019, EC 3.2.1.22). Catalysed by alpha-galactosidase: SD10_12940.
Lactosylceramide => Glucosylceramide. Lactosylceramide + H2O <=> Glucosylceramide + D-Galactose (R03355, EC 3.2.1.23). Catalysed by beta-galactosidase: SD10_11750.
Gangliotriaosylceramide-II3 sulfate => Lactosylceramide sulfate. Gangliotriaosylceramide-II3 sulfate + H2O <=> Lactosylceramide sulfate + N-Acetyl-D-galactosamine (R12963, EC 3.2.1.52). Catalysed by hexosaminidase: SD10_02140, SD10_04080, SD10_05235, SD10_11615, SD10_12010, SD10_16755.
Globoside => alpha-D-Galactosyl-(1->4)-beta-D-galactosyl-(1->4)-beta-D-glucosyl-(1<->1)-ceramide. alpha-D-Galactosyl-(1->4)-beta-D-galactosyl-(1->4)-beta-D-glucosyl-(1<->1)-ceramide + N-Acetyl-D-galactosamine <=> Globoside + H2O (R04184, EC 3.2.1.52). Catalysed by hexosaminidase: SD10_02140, SD10_04080, SD10_05235, SD10_11615, SD10_12010, SD10_16755.
alpha-D-Galactosyl-(1->4)-beta-D-galactosyl-(1->4)-beta-D-glucosyl-(1<->1)-ceramide => Lactosylceramide. alpha-D-Galactosyl-(1->4)-beta-D-galactosyl-(1->4)-beta-D-glucosyl-(1<->1)-ceramide + H2O <=> D-Galactose + Lactosylceramide (R03618, EC 3.2.1.22). Catalysed by alpha-galactosidase: SD10_12940.
N-Acetyl-D-galactosaminyl-(N-acetylneuraminyl)-D-galactosyl-D-glucosylceramide => GM3. N-Acetyl-D-galactosaminyl-(N-acetylneuraminyl)-D-galactosyl-D-glucosylceramide + H2O <=> GM3 + N-Acetyl-D-galactosamine (R04586, EC 3.2.1.52). Catalysed by hexosaminidase: SD10_02140, SD10_04080, SD10_05235, SD10_11615, SD10_12010, SD10_16755.
GA2 => Lactosylceramide. GA2 + H2O <=> Lactosylceramide + N-Acetyl-D-galactosamine (R03492, EC 3.2.1.52). Catalysed by hexosaminidase: SD10_02140, SD10_04080, SD10_05235, SD10_11615, SD10_12010, SD10_16755.
